Pathway: Alanine, aspartate and glutamate metabolism - Neisseria lactamica
KEGG pathway nla00250
Organism: Neisseria lactamica (Prokaryotes > Bacteria > Betaproteobacteria > Neisseria)
Derived from the reference map by orthology, which does not show that the pathway is active here.
Class: Metabolism > Amino acid metabolism

## Reactions
* Succinate semialdehyde => Succinate. Succinate semialdehyde + NAD+ + H2O <=> Succinate + NADH + H+ (R00713, EC 1.2.1.16, 1.2.1.24). Catalysed by succinate-semialdehyde dehydrogenase / glutarate-semialdehyde dehydrogenase: gabD (NLA_7860); succinate-semialdehyde dehydrogenase: NLA_11850.
* Succinate semialdehyde => Succinate. Succinate semialdehyde + NADP+ + H2O <=> Succinate + NADPH + H+ (R00714, EC 1.2.1.16, 1.2.1.79). Catalysed by succinate-semialdehyde dehydrogenase / glutarate-semialdehyde dehydrogenase: gabD; succinate-semialdehyde dehydrogenase: NLA_11850.
* L-Glutamate <=> Ammonia + 2-Oxoglutarate. L-Glutamate + NAD+ + H2O <=> 2-Oxoglutarate + Ammonia + NADH + H+ (R00243, EC 1.4.1.2). Catalysed by glutamate dehydrogenase: NLA_7960.
* L-Glutamate <=> Ammonia + 2-Oxoglutarate. L-Glutamate + NADP+ + H2O <=> 2-Oxoglutarate + Ammonia + NADPH + H+ (R00248, EC 1.4.1.4). Catalysed by glutamate dehydrogenase (NADP+): gdhA (NLA_5630).
* L-Glutamate => L-Glutamine. ATP + L-Glutamate + Ammonia <=> ADP + Orthophosphate + L-Glutamine (R00253, EC 6.3.1.2). Catalysed by glutamine synthetase: glnA (NLA_4200).
* L-Glutamine => Ammonia + L-Glutamate. L-Glutamine + H2O <=> L-Glutamate + Ammonia (R00256, EC 6.3.5.5). Catalysed by carbamoyl-phosphate synthase large subunit: carB (NLA_17990); carbamoyl-phosphate synthase small subunit: carA (NLA_17950).
* L-Glutamine => Carbamoyl phosphate. 2 ATP + L-Glutamine + HCO3- + H2O <=> 2 ADP + Orthophosphate + L-Glutamate + Carbamoyl phosphate (R00575, EC 6.3.5.5). Catalysed by carbamoyl-phosphate synthase large subunit: carB; carbamoyl-phosphate synthase small subunit: carA.
* L-Glutamine => D-Glucosamine 6-phosphate. L-Glutamine + D-Fructose 6-phosphate <=> L-Glutamate + D-Glucosamine 6-phosphate (R00768, EC 2.6.1.16). Catalysed by glutamine---fructose-6-phosphate transaminase (isomerizing): glmS (NLA_0050).
* L-Glutamine => 5-Phosphoribosylamine. 5-Phosphoribosylamine + Diphosphate + L-Glutamate <=> L-Glutamine + 5-Phospho-alpha-D-ribose 1-diphosphate + H2O (R01072, EC 2.4.2.14). Catalysed by amidophosphoribosyltransferase: purF (NLA_15460).
* (S)-1-Pyrroline-5-carboxylate <=> L-Glutamate. (S)-1-Pyrroline-5-carboxylate + NAD+ + 2 H2O <=> L-Glutamate + NADH + H+ (R00707, EC 1.2.1.88). Catalysed by RHH-type transcriptional regulator, proline utilization regulon repressor / proline dehydrogenase / delta 1-pyrroline-5-carboxylate dehydrogenase: putA (NLA_4520).
* (S)-1-Pyrroline-5-carboxylate <=> L-Glutamate. (S)-1-Pyrroline-5-carboxylate + NADP+ + 2 H2O <=> L-Glutamate + NADPH + H+ (R00708, EC 1.2.1.88). Catalysed by RHH-type transcriptional regulator, proline utilization regulon repressor / proline dehydrogenase / delta 1-pyrroline-5-carboxylate dehydrogenase: putA.
* L-Alanine <=> Pyruvate. L-Alanine + 2-Oxoglutarate <=> Pyruvate + L-Glutamate (R00258, EC 2.6.1.2). Catalysed by alanine-synthesizing transaminase: NLA_7990.
* L-Aspartate <=> Oxaloacetate. L-Aspartate + 2-Oxoglutarate <=> Oxaloacetate + L-Glutamate (R00355, EC 2.6.1.1). Catalysed by aspartate aminotransferase: aspC (NLA_17000).
* L-Aspartate => Oxaloacetate. L-Aspartate + H2O + Oxygen <=> Oxaloacetate + Ammonia + Hydrogen peroxide (R00357, EC 1.4.3.16). Catalysed by L-aspartate oxidase: nadB (NLA_4450).
* L-Asparagine => L-Aspartate. L-Asparagine + H2O <=> L-Aspartate + Ammonia (R00485, EC 3.5.1.1). Catalysed by L-asparaginase: ans (NLA_5930).
* L-Aspartate => Fumarate. L-Aspartate <=> Fumarate + Ammonia (R00490, EC 4.3.1.1). Catalysed by aspartate ammonia-lyase: aspA (NLA_10880).
* L-Aspartate => N6-(1,2-Dicarboxyethyl)-AMP. GTP + IMP + L-Aspartate <=> GDP + Orthophosphate + N6-(1,2-Dicarboxyethyl)-AMP (R01135, EC 6.3.4.4). Catalysed by adenylosuccinate synthase: purA (NLA_14160).
* N6-(1,2-Dicarboxyethyl)-AMP => Fumarate. N6-(1,2-Dicarboxyethyl)-AMP <=> Fumarate + AMP (R01083, EC 4.3.2.2). Catalysed by adenylosuccinate lyase: purB (NLA_19790).
* L-Aspartate => N-Carbamoyl-L-aspartate. Carbamoyl phosphate + L-Aspartate <=> Orthophosphate + N-Carbamoyl-L-aspartate (R01397, EC 2.1.3.2). Catalysed by aspartate carbamoyltransferase catalytic subunit: pyrB (NLA_0460); aspartate carbamoyltransferase regulatory subunit: pyrI (NLA_0470).
* L-Aspartate => N-(L-Arginino)succinate. ATP + L-Citrulline + L-Aspartate <=> AMP + Diphosphate + N-(L-Arginino)succinate (R01954, EC 6.3.4.5). Catalysed by argininosuccinate synthase: argG (NLA_20240).
* N-(L-Arginino)succinate => Fumarate. N-(L-Arginino)succinate <=> Fumarate + L-Arginine (R01086, EC 4.3.2.1). Catalysed by argininosuccinate lyase: argH (NLA_15950).

## Compounds on the reference map, across all species
Ammonia; Pyruvate; L-Glutamate; 2-Oxoglutarate; Oxaloacetate; L-Alanine; Succinate; L-Aspartate; L-Glutamine; Fumarate; L-Asparagine; Citrate; Carbamoyl phosphate; Succinate semialdehyde; 4-Aminobutanoate; D-Glucosamine 6-phosphate; D-Aspartate; N-Carbamoyl-L-aspartate; 2-Oxoglutaramate; N-Acetyl-L-aspartate; 2-Oxosuccinamate; 5-Phosphoribosylamine; N-(L-Arginino)succinate; N6-(1,2-Dicarboxyethyl)-AMP; (S)-1-Pyrroline-5-carboxylate; N-Acetylaspartylglutamate; beta-Citryl-L-glutamate; N-Acetylaspartylglutamylglutamate

## Related pathways
* Glycolysis / Gluconeogenesis; Citrate cycle (TCA cycle); Arginine biosynthesis; Purine metabolism; Pyrimidine metabolism; Glycine, serine and threonine metabolism; Monobactam biosynthesis; Lysine biosynthesis; Arginine and proline metabolism; Histidine metabolism; beta-Alanine metabolism; Cyanoamino acid metabolism; D-Amino acid metabolism; Glutathione metabolism; Amino sugar and nucleotide sugar metabolism; Pyruvate metabolism; Glyoxylate and dicarboxylate metabolism; Butanoate metabolism; C5-Branched dibasic acid metabolism; Nicotinate and nicotinamide metabolism; Pantothenate and CoA biosynthesis; Porphyrin metabolism; Nitrogen metabolism
